L-leucine biosynthesis in Winogradskyella aurantia

Class: Amino-acid biosynthesis. Proteins placed by automatic annotation (unreviewed entries).

Sub-pathway: L-leucine from 3-methyl-2-oxobutanoate
Step 4 of 4: branched-chain-amino-acid transaminase (EC 2.6.1.42). Genes: CA834_09975 (A0A265URN0)
  L-isoleucine + 2-oxoglutarate = (S)-3-methyl-2-oxopentanoate + L-glutamate [RHEA:24801]
  L-leucine + 2-oxoglutarate = 4-methyl-2-oxopentanoate + L-glutamate [RHEA:18321]
  L-valine + 2-oxoglutarate = 3-methyl-2-oxobutanoate + L-glutamate [RHEA:24813]
Step 4 of 4: branched-chain-amino-acid transaminase (EC 2.6.1.42). Genes: CA834_12510 (A0A265UPG1)
  L-valine + 2-oxoglutarate = 3-methyl-2-oxobutanoate + L-glutamate [RHEA:24813]
  L-isoleucine + 2-oxoglutarate = (S)-3-methyl-2-oxopentanoate + L-glutamate [RHEA:24801]
  L-leucine + 2-oxoglutarate = 4-methyl-2-oxopentanoate + L-glutamate [RHEA:18321]
